Organism: Rhizoctonia solani AG-1 IB. Proteins placed by automatic annotation (unreviewed entries).

Member: tetrahydrofolate synthase (EC 6.3.2.17). Genes: RSOLAG1IB_05484 (A0A0B7G5I0)
  (6S)-5,6,7,8-tetrahydrofolyl-(gamma-L-Glu)(n) + L-glutamate + ATP = (6S)-5,6,7,8-tetrahydrofolyl-(gamma-L-Glu)(n+1) + ADP + phosphate + H(+) [RHEA:10580]
Member: dihydrofolate synthase (EC 6.3.2.12). Genes: RSOLAG1IB_07155 (A0A0B7F917)
  7,8-dihydropteroate + L-glutamate + ATP = 7,8-dihydrofolate + ADP + phosphate + H(+) [RHEA:23584]

Pathway: tetrahydrofolylpolyglutamate biosynthesis (cofactor biosynthesis) in Rhizoctonia solani AG-1 IB.
